Nucleotide Salvage Pathway in Romboutsia timonensis Marseille P326
Subsystem of EMBL GEMs Romboutsia timonensis Marseille P326, a genome-scale metabolic model of Romboutsia timonensis Marseille P326. It holds 88 reactions and 40 genes.
The model file names no subsystems; reactions are grouped by the subsystem or pathway that their identifiers have in BiGG, VMH, KEGG or MetaCyc, so a group may be only a fragment of its pathway.

reaction | equation | compartment | EC | gene rule | PMID
ADK1: Adenylate kinase | AMP + ATP ⇌ 2 ADP | cytosol | 2.7.4.3 | BN7997_RS00985 | -
ADK3: Adentylate kinase (GTP) | AMP + GTP ⇌ ADP + GDP | cytosol | 2.7.4.4 | BN7997_RS00985 | -
ATPHs: ATP amine hydrolysis (spontaneous) | ATP + H+ + H2O → ITP + Ammonium | cytosol | 3.5.4.18 | none (spontaneous) | -
ADK4: Adentylate kinase (ITP) | AMP + ITP ⇌ ADP + IDP | cytosol | - | BN7997_RS00985 | -
NTP10: Nucleoside-triphosphatase (ITP) | H2O + ITP → H+ + IDP + Phosphate | cytosol | 3.6.1.5 | rsgA | -
NTPP9: Nucleoside triphosphate pyrophosphorylase (itp) | H2O + ITP → H+ + IMP + Diphosphate | cytosol | 3.6.1.8 | yabN or rph | -
NTD11: 5'-nucleotidase (IMP) | H2O + IMP → Inosine + Phosphate | cytosol | 3.1.3.5 | surE | -
PUNP5: Purine-nucleoside phosphorylase (Inosine) | Inosine + Phosphate ⇌ Hypoxanthine + Alpha-D-Ribose 1-phosphate | cytosol | 2.4.2.15 | BN7997_RS04660 | -
HXAND: Hypoxanthine dehydrogenase | H2O + Hypoxanthine + NAD+ → H+ + NADH + Xanthine | cytosol | 1.17.1.4 | BN7997_RS10755 | -
PUNP7: Purine-nucleoside phosphorylase (Xanthosine) | Phosphate + Xanthosine ⇌ Alpha-D-Ribose 1-phosphate + Xanthine | cytosol | 2.4.2.1 | BN7997_RS04660 | -
PUNP1: Purine-nucleoside phosphorylase (Adenosine) | Adenosine + Phosphate ⇌ Adenine + Alpha-D-Ribose 1-phosphate | cytosol | 2.4.2.1 | BN7997_RS04660 or deoD | -
ADD: Adenine deaminase | Adenine + H+ + H2O → Hypoxanthine + Ammonium | cytosol | 3.5.4.2 | BN7997_RS12425 | -
HXPRT: Hypoxanthine phosphoribosyltransferase (Hypoxanthine) | Hypoxanthine + 5-Phospho-alpha-D-ribose 1-diphosphate → IMP + Diphosphate | cytosol | 2.4.2.8 | hpt or hpt | -
PUNP6: Purine-nucleoside phosphorylase (Deoxyinosine) | Deoxyinosine + Phosphate ⇌ 2-Deoxy-D-ribose 1-phosphate + Hypoxanthine | cytosol | 2.4.2.4 | BN7997_RS04660 | -
DURIPP: Deoxyuridine phosphorylase | Deoxyuridine + Phosphate ⇌ 2-Deoxy-D-ribose 1-phosphate + Uracil | cytosol | 2.4.2.4 | BN7997_RS04660 or BN7997_RS04665 or deoD | -
PUNP2: Purine-nucleoside phosphorylase (Deoxyadenosine) | Deoxyadenosine + Phosphate ⇌ 2-Deoxy-D-ribose 1-phosphate + Adenine | cytosol | 2.4.2.1 | BN7997_RS04660 or deoD | -
PUNP4: Purine-nucleoside phosphorylase (Deoxyguanosine) | Deoxyguanosine + Phosphate ⇌ 2-Deoxy-D-ribose 1-phosphate + Guanine | cytosol | 2.4.2.4 | BN7997_RS04660 | -
TMDPP: Thymidine phosphorylase | Phosphate + Thymidine ⇌ 2-Deoxy-D-ribose 1-phosphate + Thymine | cytosol | 2.4.2.4 | BN7997_RS04665 | -
GUAD: Guanine deaminase | Guanine + H+ + H2O → Ammonium + Xanthine | cytosol | 3.5.4.3 | BN7997_RS12080 | -
XAND: Xanthine dehydrogenase | H2O + NAD+ + Xanthine → H+ + NADH + Urate | cytosol | 1.17.1.4 | BN7997_RS10755 | -
XPPT: Xanthine phosphoribosyltransferase | 5-Phospho-alpha-D-ribose 1-diphosphate + Xanthine → Diphosphate + Xanthosine 5'-phosphate | cytosol | 2.4.2.8 | BN7997_RS06895 | -
NTD10: 5'-nucleotidase (XMP) | H2O + Xanthosine 5'-phosphate → Phosphate + Xanthosine | cytosol | 3.1.3.5 | BN7997_RS07710 or surE | -
GUAPRT: Guanine phosphoribosyltransferase | Guanine + 5-Phospho-alpha-D-ribose 1-diphosphate → GMP + Diphosphate | cytosol | 2.4.2.8 | hpt or BN7997_RS03455 or hpt | -
GK1: Guanylate kinase (GMP:ATP) | ATP + GMP ⇌ ADP + GDP | cytosol | 2.7.4.8 | gmk | -
NTD9: 5'-nucleotidase (GMP) | GMP + H2O → Guanosine + Phosphate | cytosol | 3.1.3.5 | BN7997_RS07710 or surE | -
PUNP3: Purine-nucleoside phosphorylase (Guanosine) | Guanosine + Phosphate ⇌ Guanine + Alpha-D-Ribose 1-phosphate | cytosol | 2.4.2.15 | BN7997_RS04660 | -
PYNP2r: Pyrimidine-nucleoside phosphorylase (uracil) | Phosphate + Uridine ⇌ Alpha-D-Ribose 1-phosphate + Uracil | cytosol | 2.4.2.3 | BN7997_RS04665 | -
UPPRT: Uracil phosphoribosyltransferase | 5-Phospho-alpha-D-ribose 1-diphosphate + Uracil → Diphosphate + UMP | cytosol | 2.4.2.9 | upp or pyrR | -
NTD2: 5'-nucleotidase (UMP) | H2O + UMP → Phosphate + Uridine | cytosol | 3.1.3.5 | BN7997_RS07710 or BN7997_RS11350 or surE | -
URIK1: Uridine kinase  ATPUridine | ATP + Uridine → ADP + H+ + UMP | cytosol | 2.7.1.48 | BN7997_RS02855 or WP_071119707.1 | -
UMPK: UMP kinase | ATP + UMP ⇌ ADP + UDP | cytosol | 2.7.4.4 | pyrH or cmk | -
URIK2: Uridine kinase (GTP:Uridine) | GTP + Uridine → GDP + H+ + UMP | cytosol | 2.7.1.48 | BN7997_RS02855 or WP_071119707.1 | -
ADPT: Adenine phosphoribosyltransferase | Adenine + 5-Phospho-alpha-D-ribose 1-diphosphate → AMP + Diphosphate | cytosol | 2.4.2.8 | BN7997_RS03455 | -
CSND: Cytosine deaminase | Cytosine + H+ + H2O → Ammonium + Uracil | cytosol | 3.5.4.1 | BN7997_RS14010 | -
CYTK1: Cytidylate kinase (CMP) | ATP + CMP ⇌ ADP + CDP | cytosol | 2.7.4.25 | cmk | -
RNDR3: Ribonucleoside-diphosphate reductase (CDP) | CDP + Reduced thioredoxin → DCDP + H2O + Oxidized thioredoxin | cytosol | 1.17.4.1 | BN7997_RS06675 or WP_071120909.1 | -
CYTK2: Cytidylate kinase (dCMP) | ATP + DCMP ⇌ ADP + DCDP | cytosol | 2.7.4.25 | cmk | -
RNDR3b: Ribonucleoside-diphosphate reductase (CDP) (glutaredoxin) | CDP + Glutaredoxin (reduced) → DCDP + Glutaredoxin (oxidized) + H2O | cytosol | - | - | -
DGUNC: Diguanylate cyclase | 2 GTP → 2 Diphosphate + Cyclic diguanosine monophosphate | cytosol | - | BN7997_RS04180 or BN7997_RS06765 or BN7997_RS09850 | -
GTPHs: GTP amine hydrolysis (spontaneous) | GTP + H+ + H2O → Ammonium + XTP | cytosol | - | none (spontaneous) | -
NTPP11: Nucleoside triphosphate pyrophosphorylase (xtp) | H2O + XTP → H+ + Diphosphate + Xanthosine 5'-phosphate | cytosol | 3.6.1.66 | rph | -
LDGUNPD: Linear diguanylate phosphodiesterase | H2O + 5-Phosphoguanylyl(3->5)guanosine → 2 GMP + H+ | cytosol | - | - | -
NNATr: Nicotinate-nucleotide adenylyltransferase | ATP + H+ + Nicotinate D-ribonucleotide ⇌ Deamino-NAD+ + Diphosphate | cytosol | 2.7.7.18 | nadD | -
NTD4: 5'-nucleotidase (CMP) | CMP + H2O → Cytidine + Phosphate | cytosol | 3.1.3.91 | BN7997_RS07710 or surE | -
CYTD: Cytidine deaminase | Cytidine + H+ + H2O → Ammonium + Uridine | cytosol | 3.5.4.5 | BN7997_RS10785 | -
CYTDK1: ATP:cytidine 5'-phosphotransferase | ATP + Cytidine → ADP + CMP + H+ | cytosol | 2.7.1.48 | WP_071119707.1 | -
CYTDK2: Cytidine kinase (GTP) | Cytidine + GTP → CMP + GDP + H+ | cytosol | 2.7.1.48 | BN7997_RS02855 or WP_071119707.1 | -
NTD7: 5'-nucleotidase (AMP) | AMP + H2O → Adenosine + Phosphate | cytosol | 3.1.3.5 | BN7997_RS07710 or surE | -
ADA: Adenosine deaminase | Adenosine + H+ + H2O → Inosine + Ammonium | cytosol | 3.5.4.4 | add | -
ADNK1: Adenosine kinase | Adenosine + ATP → ADP + AMP + H+ | cytosol | 2.7.1.74 | BN7997_RS00985 or BN7997_RS14495 | -
NTP3: Nucleoside-triphosphatase (GTP) | GTP + H2O → GDP + H+ + Phosphate | cytosol | 3.6.5.6 | rsgA | -
NTP5: Nucleoside-triphosphatase (CTP) | CTP + H2O → CDP + H+ + Phosphate | cytosol | 3.6.1.5 | rsgA | -
NTPP2: Nucleoside triphosphate pyrophosphorylase (gtp) | GTP + H2O → GMP + H+ + Diphosphate | cytosol | 3.6.1.8 | yabN | -
NTPP4: Nucleoside triphosphate pyrophosphorylase (ctp) | CTP + H2O → CMP + H+ + Diphosphate | cytosol | 3.6.1.8 | yabN | -
NTPP6: Nucleoside triphosphate pyrophosphorylase (atp) | ATP + H2O → AMP + H+ + Diphosphate | cytosol | 3.6.1.8 | yabN | -
PYK2: Pyruvate kinase(2) | H+ + Phosphoenolpyruvate + UDP → Pyruvate + UTP | cytosol | 2.7.1.40 | - | -
NTPP8: Nucleoside triphosphate pyrophosphorylase (utp) | H2O + UTP → H+ + Diphosphate + UMP | cytosol | 3.6.1.8 | yabN | -
RNTR4: Ribonucleoside triphosphate reductase  UTP | Reduced thioredoxin + UTP → DUTP + H2O + Oxidized thioredoxin | cytosol | 1.17.4.2 | nrdD or WP_071120909.1 | -
DUTPDP: DUTP diphosphatase | DUTP + H2O → DUMP + H+ + Diphosphate | cytosol | 3.6.1.23 | WP_083334980.1 | -
NTD1: 5'-nucleotidase (dUMP) | DUMP + H2O → Deoxyuridine + Phosphate | cytosol | 3.1.3.89 | BN7997_RS07710 or BN7997_RS11350 or surE | -
DURIK1: Deoxyuridine kinase (ATP:Deoxyuridine) | ATP + Deoxyuridine → ADP + DUMP + H+ | cytosol | 2.7.1.21 | BN7997_RS00680 | -
TMDS: Thymidylate synthase | DUMP + 5,10-Methylenetetrahydrofolate → 7,8-Dihydrofolate + DTMP | cytosol | 2.1.1.45 | thyX or bilR | -
DTMPK: DTMP kinase | ATP + DTMP ⇌ ADP + DTDP | cytosol | 2.7.4.9 | BN7997_RS00895 | -
NDPK4: Nucleoside-diphosphate kinase (ATP:dTDP) | ATP + DTDP ⇌ ADP + DTTP | cytosol | 2.7.4.6 | - | -
NTPP7: Nucleoside triphosphate pyrophosphorylase (dttp) | DTTP + H2O → DTMP + H+ + Diphosphate | cytosol | 3.6.1.19 | yabN | -
NTD5: 5'-nucleotidase (dTMP) | DTMP + H2O → Phosphate + Thymidine | cytosol | 3.1.3.89 | BN7997_RS07710 or BN7997_RS11350 or surE | -
TMDK1: Thymidine kinase (ATP:thymidine) | ATP + Thymidine → ADP + DTMP + H+ | cytosol | 2.7.1.21 | BN7997_RS00680 | -
URIDK2r: Uridylate kinase (dUMP) | ATP + DUMP ⇌ ADP + DUDP | cytosol | 2.7.4.9 | pyrH or cmk | -
RNDR1: Ribonucleoside-diphosphate reductase (ADP) | ADP + Reduced thioredoxin → DADP + H2O + Oxidized thioredoxin | cytosol | 1.17.4.1 | BN7997_RS06675 or WP_071120909.1 | -
DADK: Deoxyadenylate kinase | ATP + DAMP ⇌ ADP + DADP | cytosol | 2.7.4.3 | BN7997_RS00985 or BN7997_RS04610 | -
RNDR2: Ribonucleoside-diphosphate reductase (GDP) | GDP + Reduced thioredoxin → DGDP + H2O + Oxidized thioredoxin | cytosol | 1.17.4.1 | BN7997_RS06675 or WP_071120909.1 | -
DGK1: Deoxyguanylate kinase (dGMP:ATP) | ATP + DGMP ⇌ ADP + DGDP | cytosol | 2.7.4.8 | gmk | -
NDPK5: Nucleoside-diphosphate kinase (ATP:dGDP) | ATP + DGDP ⇌ ADP + DGTP | cytosol | 2.7.4.6 | - | -
NTPP1: Nucleoside triphosphate pyrophosphorylase (dgtp) | DGTP + H2O → DGMP + H+ + Diphosphate | cytosol | 3.6.1.19 | yabN | -
NTD8: 5'-nucleotidase (dGMP) | DGMP + H2O → Deoxyguanosine + Phosphate | cytosol | 3.1.3.89 | BN7997_RS07710 or surE | -
RNDR4: Ribonucleoside-diphosphate reductase (UDP) | Reduced thioredoxin + UDP → DUDP + H2O + Oxidized thioredoxin | cytosol | 1.17.4.1 | BN7997_RS06675 or WP_071120909.1 | -
RNTR1: Ribonucleoside triphosphate reductase  ATP | ATP + Reduced thioredoxin → DATP + H2O + Oxidized thioredoxin | cytosol | 1.17.4.2 | nrdD or WP_071120909.1 | -
DATPHs: DATP amine hydrolysis (spontaneous) | DATP + H+ + H2O → DITP + Ammonium | cytosol | - | none (spontaneous) | -
NTPP10: Nucleoside triphosphate pyrophosphorylase (ditp) | DITP + H2O → DIMP + H+ + Diphosphate | cytosol | 3.6.1.66 | yabN or rph | -
NTD12: 5'-nucleotidase (dIMP) | DIMP + H2O → Deoxyinosine + Phosphate | cytosol | - | - | -
NTPP5: Nucleoside triphosphate pyrophosphorylase (datp) | DATP + H2O → DAMP + H+ + Diphosphate | cytosol | 3.6.1.19 | yabN | -
NTD6: 5'-nucleotidase (dAMP) | DAMP + H2O → Deoxyadenosine + Phosphate | cytosol | 3.1.3.89 | BN7997_RS07710 or surE | -
DADA: Deoxyadenosine deaminase | Deoxyadenosine + H+ + H2O → Deoxyinosine + Ammonium | cytosol | 3.5.4.4 | add | -
RNTR2: Ribonucleoside triphosphate reductase  GTP | GTP + Reduced thioredoxin → DGTP + H2O + Oxidized thioredoxin | cytosol | 1.17.4.2 | nrdD or WP_071120909.1 | -
RNTR3: Ribonucleoside triphosphate reductase  CTP | CTP + Reduced thioredoxin → DCTP + H2O + Oxidized thioredoxin | cytosol | 1.17.4.2 | nrdD or WP_071120909.1 | -
NTPP3: Nucleoside triphosphate pyrophosphorylase (dctp) | DCTP + H2O → DCMP + H+ + Diphosphate | cytosol | 3.6.1.65 | yabN | -
NTD3: 5'-nucleotidase (dCMP) | DCMP + H2O → Deoxycytidine + Phosphate | cytosol | 3.1.3.89 | BN7997_RS07710 or surE | -
DCYTD: Deoxycytidine deaminase | Deoxycytidine + H+ + H2O → Deoxyuridine + Ammonium | cytosol | 3.5.4.5 | BN7997_RS10785 | -

Genes: add, BN7997_RS12425, BN7997_RS00985, BN7997_RS14495, BN7997_RS03455, BN7997_RS14010, BN7997_RS10785, WP_071119707.1, BN7997_RS02855, cmk, BN7997_RS04610, gmk, BN7997_RS04180, BN7997_RS06765, BN7997_RS09850, BN7997_RS00895, BN7997_RS00680, BN7997_RS04660, BN7997_RS04665, deoD, WP_083334980.1, BN7997_RS12080, hpt, BN7997_RS10755, nadD, BN7997_RS07710, BN7997_RS11350, surE, rsgA, yabN, rph, BN7997_RS06675, WP_071120909.1, nrdD, thyX, bilR, pyrH, upp, pyrR, BN7997_RS06895